# Fatty acid biosynthesis - Moraxella cuniculi
KEGG pathway mcun00061
Organism: Moraxella cuniculi (Prokaryotes > Bacteria > other Gammaproteobacteria > Moraxella)
The steps and any description are KEGG's general ones. This genome's genes are matched to them by orthology.
Class: Metabolism > Lipid metabolism

## Fatty acid biosynthesis, elongation (module M00083, complete in this genome)
Step 1: Acetyl-[acyl-carrier protein] + Malonyl-[acyl-carrier protein] => Acetoacetyl-[acp]. Acetyl-[acyl-carrier protein] + Malonyl-[acyl-carrier protein] <=> Acetoacetyl-[acp] + CO2 + Acyl-carrier protein (R04355, EC 2.3.1.179, 2.3.1.41). Catalysed by 3-oxoacyl-[acyl-carrier-protein] synthase I: fabB (NCTC10297_00780); 3-oxoacyl-[acyl-carrier-protein] synthase II: fabF (NCTC10297_00393).
Step 2: Acetoacetyl-[acp] <=> (3R)-3-Hydroxybutanoyl-[acyl-carrier protein]. (3R)-3-Hydroxybutanoyl-[acyl-carrier protein] + NADP+ <=> Acetoacetyl-[acp] + NADPH + H+ (R04533, EC 1.1.1.100). Catalysed by 3-oxoacyl-[acyl-carrier protein] reductase: fabG_1 (NCTC10297_00125), fabG_3 (NCTC10297_01996).
Step 3: (3R)-3-Hydroxybutanoyl-[acyl-carrier protein] <=> But-2-enoyl-[acyl-carrier protein]. (3R)-3-Hydroxybutanoyl-[acyl-carrier protein] <=> But-2-enoyl-[acyl-carrier protein] + H2O (R04428, EC 4.2.1.59). Catalysed by 3-hydroxyacyl-[acyl-carrier-protein] dehydratase: fabZ (NCTC10297_01095).
Step 4: But-2-enoyl-[acyl-carrier protein] <=> Butyryl-[acp]. Butyryl-[acp] + NAD+ <=> But-2-enoyl-[acyl-carrier protein] + NADH + H+ (R04429, EC 1.3.1.9). Catalysed by enoyl-[acyl-carrier protein] reductase I: fabI (NCTC10297_01259); enoyl-[acyl-carrier protein] reductase II: NCTC10297_01214. Alternatively: Butyryl-[acp] + NADP+ <=> But-2-enoyl-[acyl-carrier protein] + NADPH + H+ (R04430, EC 1.3.1.10). Catalysed by enoyl-[acyl-carrier protein] reductase I: fabI.
Step 5: Butyryl-[acp] + Malonyl-[acyl-carrier protein] => 3-Oxohexanoyl-[acp]. Butyryl-[acp] + Malonyl-[acyl-carrier protein] <=> 3-Oxohexanoyl-[acp] + CO2 + Acyl-carrier protein (R04952, EC 2.3.1.179, 2.3.1.41). Catalysed by 3-oxoacyl-[acyl-carrier-protein] synthase I: fabB; 3-oxoacyl-[acyl-carrier-protein] synthase II: fabF.
Step 6: 3-Oxohexanoyl-[acp] <=> (3R)-3-Hydroxyhexanoyl-[acyl-carrier protein]. (3R)-3-Hydroxyhexanoyl-[acyl-carrier protein] + NADP+ <=> 3-Oxohexanoyl-[acp] + NADPH + H+ (R04953, EC 1.1.1.100). Catalysed by 3-oxoacyl-[acyl-carrier protein] reductase: fabG_1, fabG_3.
Step 7: (3R)-3-Hydroxyhexanoyl-[acyl-carrier protein] <=> trans-Hex-2-enoyl-[acp]. (3R)-3-Hydroxyhexanoyl-[acyl-carrier protein] <=> trans-Hex-2-enoyl-[acp] + H2O (R04954, EC 4.2.1.59). Catalysed by 3-hydroxyacyl-[acyl-carrier-protein] dehydratase: fabZ.
Step 8: trans-Hex-2-enoyl-[acp] <=> Hexanoyl-[acp]. Hexanoyl-[acp] + NAD+ <=> trans-Hex-2-enoyl-[acp] + NADH + H+ (R04955, EC 1.3.1.9). Catalysed by enoyl-[acyl-carrier protein] reductase I: fabI; enoyl-[acyl-carrier protein] reductase II: NCTC10297_01214. Alternatively: Hexanoyl-[acp] + NADP+ <=> trans-Hex-2-enoyl-[acp] + NADPH + H+ (R04956, EC 1.3.1.10). Catalysed by enoyl-[acyl-carrier protein] reductase I: fabI.
Step 9: Hexanoyl-[acp] + Malonyl-[acyl-carrier protein] => 3-Oxooctanoyl-[acp]. Hexanoyl-[acp] + Malonyl-[acyl-carrier protein] <=> 3-Oxooctanoyl-[acp] + CO2 + Acyl-carrier protein (R04957, EC 2.3.1.179, 2.3.1.41). Catalysed by 3-oxoacyl-[acyl-carrier-protein] synthase I: fabB; 3-oxoacyl-[acyl-carrier-protein] synthase II: fabF.
Step 10: 3-Oxooctanoyl-[acp] <=> (3R)-3-Hydroxyoctanoyl-[acyl-carrier protein]. (3R)-3-Hydroxyoctanoyl-[acyl-carrier protein] + NADP+ <=> 3-Oxooctanoyl-[acp] + NADPH + H+ (R04536, EC 1.1.1.100). Catalysed by 3-oxoacyl-[acyl-carrier protein] reductase: fabG_1, fabG_3.
Step 11: (3R)-3-Hydroxyoctanoyl-[acyl-carrier protein] <=> trans-Oct-2-enoyl-[acp]. (3R)-3-Hydroxyoctanoyl-[acyl-carrier protein] <=> trans-Oct-2-enoyl-[acp] + H2O (R04537, EC 4.2.1.59). Catalysed by 3-hydroxyacyl-[acyl-carrier-protein] dehydratase: fabZ.
Step 12: trans-Oct-2-enoyl-[acp] <=> Octanoyl-[acp]. Octanoyl-[acp] + NAD+ <=> trans-Oct-2-enoyl-[acp] + NADH + H+ (R04958, EC 1.3.1.9). Catalysed by enoyl-[acyl-carrier protein] reductase I: fabI; enoyl-[acyl-carrier protein] reductase II: NCTC10297_01214. Alternatively: Octanoyl-[acp] + NADP+ <=> trans-Oct-2-enoyl-[acp] + NADPH + H+ (R04959, EC 1.3.1.10). Catalysed by enoyl-[acyl-carrier protein] reductase I: fabI.
Step 13: Octanoyl-[acp] + Malonyl-[acyl-carrier protein] => 3-Oxodecanoyl-[acp]. Octanoyl-[acp] + Malonyl-[acyl-carrier protein] <=> 3-Oxodecanoyl-[acp] + CO2 + Acyl-carrier protein (R04960, EC 2.3.1.179, 2.3.1.41). Catalysed by 3-oxoacyl-[acyl-carrier-protein] synthase I: fabB; 3-oxoacyl-[acyl-carrier-protein] synthase II: fabF.
Step 14: 3-Oxodecanoyl-[acp] <=> (3R)-3-Hydroxydecanoyl-[acyl-carrier protein]. (3R)-3-Hydroxydecanoyl-[acyl-carrier protein] + NADP+ <=> 3-Oxodecanoyl-[acp] + NADPH (R04534, EC 1.1.1.100). Catalysed by 3-oxoacyl-[acyl-carrier protein] reductase: fabG_1, fabG_3.
Step 15: (3R)-3-Hydroxydecanoyl-[acyl-carrier protein] <=> trans-Dec-2-enoyl-[acp]. (3R)-3-Hydroxydecanoyl-[acyl-carrier protein] <=> trans-Dec-2-enoyl-[acp] + H2O (R04535, EC 4.2.1.59). Catalysed by 3-hydroxyacyl-[acyl-carrier-protein] dehydratase: fabZ.
Step 16: trans-Dec-2-enoyl-[acp] <=> Decanoyl-[acp]. Decanoyl-[acp] + NAD+ <=> trans-Dec-2-enoyl-[acp] + NADH + H+ (R04961, EC 1.3.1.9). Catalysed by enoyl-[acyl-carrier protein] reductase I: fabI; enoyl-[acyl-carrier protein] reductase II: NCTC10297_01214. Alternatively: Decanoyl-[acp] + NADP+ <=> trans-Dec-2-enoyl-[acp] + NADPH + H+ (R04962, EC 1.3.1.10). Catalysed by enoyl-[acyl-carrier protein] reductase I: fabI.
Step 17: Decanoyl-[acp] + Malonyl-[acyl-carrier protein] => 3-Oxododecanoyl-[acp]. Decanoyl-[acp] + Malonyl-[acyl-carrier protein] <=> 3-Oxododecanoyl-[acp] + CO2 + Acyl-carrier protein (R04963, EC 2.3.1.179, 2.3.1.41). Catalysed by 3-oxoacyl-[acyl-carrier-protein] synthase I: fabB; 3-oxoacyl-[acyl-carrier-protein] synthase II: fabF.
Step 18: 3-Oxododecanoyl-[acp] <=> (3R)-3-Hydroxydodecanoyl-[acyl-carrier protein]. (3R)-3-Hydroxydodecanoyl-[acyl-carrier protein] + NADP+ <=> 3-Oxododecanoyl-[acp] + NADPH + H+ (R04964, EC 1.1.1.100). Catalysed by 3-oxoacyl-[acyl-carrier protein] reductase: fabG_1, fabG_3.
Step 19: (3R)-3-Hydroxydodecanoyl-[acyl-carrier protein] <=> trans-Dodec-2-enoyl-[acp]. (3R)-3-Hydroxydodecanoyl-[acyl-carrier protein] <=> trans-Dodec-2-enoyl-[acp] + H2O (R04965, EC 4.2.1.59). Catalysed by 3-hydroxyacyl-[acyl-carrier-protein] dehydratase: fabZ.
Step 20: trans-Dodec-2-enoyl-[acp] <=> Dodecanoyl-[acyl-carrier protein]. Dodecanoyl-[acyl-carrier protein] + NAD+ <=> trans-Dodec-2-enoyl-[acp] + NADH + H+ (R04724, EC 1.3.1.9). Catalysed by enoyl-[acyl-carrier protein] reductase I: fabI; enoyl-[acyl-carrier protein] reductase II: NCTC10297_01214. Alternatively: Dodecanoyl-[acyl-carrier protein] + NADP+ <=> trans-Dodec-2-enoyl-[acp] + NADPH + H+ (R04725, EC 1.3.1.10). Catalysed by enoyl-[acyl-carrier protein] reductase I: fabI.
Step 21: Dodecanoyl-[acyl-carrier protein] + Malonyl-[acyl-carrier protein] => 3-Oxotetradecanoyl-[acp]. Dodecanoyl-[acyl-carrier protein] + Malonyl-[acyl-carrier protein] <=> 3-Oxotetradecanoyl-[acp] + CO2 + Acyl-carrier protein (R04726, EC 2.3.1.179, 2.3.1.41). Catalysed by 3-oxoacyl-[acyl-carrier-protein] synthase I: fabB; 3-oxoacyl-[acyl-carrier-protein] synthase II: fabF.
Step 22: 3-Oxotetradecanoyl-[acp] <=> (3R)-3-Hydroxytetradecanoyl-[acyl-carrier protein]. (3R)-3-Hydroxytetradecanoyl-[acyl-carrier protein] + NADP+ <=> 3-Oxotetradecanoyl-[acp] + NADPH + H+ (R04566, EC 1.1.1.100). Catalysed by 3-oxoacyl-[acyl-carrier protein] reductase: fabG_1, fabG_3.
Step 23: (3R)-3-Hydroxytetradecanoyl-[acyl-carrier protein] <=> trans-Tetradec-2-enoyl-[acp]. (3R)-3-Hydroxytetradecanoyl-[acyl-carrier protein] <=> trans-Tetradec-2-enoyl-[acp] + H2O (R04568, EC 4.2.1.59). Catalysed by 3-hydroxyacyl-[acyl-carrier-protein] dehydratase: fabZ.
Step 24: trans-Tetradec-2-enoyl-[acp] <=> Tetradecanoyl-[acp]. Tetradecanoyl-[acp] + NAD+ <=> trans-Tetradec-2-enoyl-[acp] + NADH + H+ (R04966, EC 1.3.1.9). Catalysed by enoyl-[acyl-carrier protein] reductase I: fabI; enoyl-[acyl-carrier protein] reductase II: NCTC10297_01214. Alternatively: Tetradecanoyl-[acp] + NADP+ <=> trans-Tetradec-2-enoyl-[acp] + NADPH + H+ (R04967, EC 1.3.1.10). Catalysed by enoyl-[acyl-carrier protein] reductase I: fabI.
Step 25: Tetradecanoyl-[acp] + Malonyl-[acyl-carrier protein] => 3-Oxohexadecanoyl-[acp]. Tetradecanoyl-[acp] + Malonyl-[acyl-carrier protein] <=> 3-Oxohexadecanoyl-[acp] + CO2 + Acyl-carrier protein (R04968, EC 2.3.1.179, 2.3.1.41). Catalysed by 3-oxoacyl-[acyl-carrier-protein] synthase I: fabB; 3-oxoacyl-[acyl-carrier-protein] synthase II: fabF.
Step 26: 3-Oxohexadecanoyl-[acp] <=> (3R)-3-Hydroxypalmitoyl-[acyl-carrier protein]. (3R)-3-Hydroxypalmitoyl-[acyl-carrier protein] + NADP+ <=> 3-Oxohexadecanoyl-[acp] + NADPH + H+ (R04543, EC 1.1.1.100). Catalysed by 3-oxoacyl-[acyl-carrier protein] reductase: fabG_1, fabG_3.
Step 27: (3R)-3-Hydroxypalmitoyl-[acyl-carrier protein] <=> trans-Hexadec-2-enoyl-[acp]. (3R)-3-Hydroxypalmitoyl-[acyl-carrier protein] <=> trans-Hexadec-2-enoyl-[acp] + H2O (R04544, EC 4.2.1.59). Catalysed by 3-hydroxyacyl-[acyl-carrier-protein] dehydratase: fabZ.
Step 28: trans-Hexadec-2-enoyl-[acp] <=> Hexadecanoyl-[acp]. Hexadecanoyl-[acp] + NAD+ <=> trans-Hexadec-2-enoyl-[acp] + NADH + H+ (R04969, EC 1.3.1.9). Catalysed by enoyl-[acyl-carrier protein] reductase I: fabI; enoyl-[acyl-carrier protein] reductase II: NCTC10297_01214. Alternatively: Hexadecanoyl-[acp] + NADP+ <=> trans-Hexadec-2-enoyl-[acp] + NADPH + H+ (R04970, EC 1.3.1.10). Catalysed by enoyl-[acyl-carrier protein] reductase I: fabI.

## Fatty acid biosynthesis, initiation (module M00082, partly present)
Step 1: Acetyl-CoA <=> Malonyl-CoA. ATP + Acetyl-CoA + HCO3- <=> ADP + Orthophosphate + Malonyl-CoA (R00742, EC 6.4.1.2). Catalysed by acetyl-CoA carboxylase, biotin carboxylase subunit: accC (NCTC10297_01356); acetyl-CoA carboxylase carboxyl transferase subunit alpha: accA (NCTC10297_00207); acetyl-CoA carboxylase carboxyl transferase subunit beta: accD (NCTC10297_00747); acetyl-CoA carboxylase biotin carboxyl carrier protein: accB (NCTC10297_01357).
Step 2: Malonyl-CoA => Malonyl-[acyl-carrier protein]. Malonyl-CoA + Acyl-carrier protein <=> CoA + Malonyl-[acyl-carrier protein] (R01626, EC 2.3.1.39). Catalysed by [acyl-carrier-protein] S-malonyltransferase: fabD (NCTC10297_00126).
Step 3: From the substrate of step 1: Acetyl-CoA => Acetyl-[acyl-carrier protein]. Reaction R01624. No gene is listed for this step.
Step 4: Acetyl-[acyl-carrier protein] + Malonyl-[acyl-carrier protein] => Acetoacetyl-[acp]. Reaction R04355 (fabB, fabF), as in step 1 of module M00083.

## Further reactions
  Hexadecanoic acid => Palmitoyl-CoA. ATP + Hexadecanoic acid + CoA <=> AMP + Palmitoyl-CoA + Diphosphate (R01280, EC 6.2.1.3). Catalysed by long-chain-fatty-acid---CoA ligase: fadD_1 (NCTC10297_00988), fadD_2 (NCTC10297_00989).
  Acyl-[acyl-carrier protein] + Malonyl-[acyl-carrier protein] => 3-Oxoacyl-[acyl-carrier protein]. Acyl-[acyl-carrier protein] + Malonyl-[acyl-carrier protein] <=> 3-Oxoacyl-[acyl-carrier protein] + CO2 + Acyl-carrier protein (R02768, EC 2.3.1.179, 2.3.1.41). Catalysed by 3-oxoacyl-[acyl-carrier-protein] synthase I: fabB; 3-oxoacyl-[acyl-carrier-protein] synthase II: fabF.
  3-Oxoacyl-[acyl-carrier protein] <=> (3R)-3-Hydroxyacyl-[acyl-carrier protein]. (3R)-3-Hydroxyacyl-[acyl-carrier protein] + NADP+ <=> 3-Oxoacyl-[acyl-carrier protein] + NADPH + H+ (R02767, EC 1.1.1.100). Catalysed by 3-oxoacyl-[acyl-carrier protein] reductase: fabG_1, fabG_3.
  (3R)-3-Hydroxyacyl-[acyl-carrier protein] <=> trans-2,3-Dehydroacyl-[acyl-carrier protein]. (3R)-3-Hydroxyacyl-[acyl-carrier protein] <=> trans-2,3-Dehydroacyl-[acyl-carrier protein] + H2O (R10208, EC 4.2.1.59). Catalysed by 3-hydroxyacyl-[acyl-carrier-protein] dehydratase: fabZ.
  trans-2,3-Dehydroacyl-[acyl-carrier protein] <=> Acyl-[acyl-carrier protein]. Acyl-[acyl-carrier protein] + NAD+ <=> trans-2,3-Dehydroacyl-[acyl-carrier protein] + NADH + H+ (R01403, EC 1.3.1.9). Catalysed by enoyl-[acyl-carrier protein] reductase I: fabI; enoyl-[acyl-carrier protein] reductase II: NCTC10297_01214.
  trans-2,3-Dehydroacyl-[acyl-carrier protein] <=> Acyl-[acyl-carrier protein]. Acyl-[acyl-carrier protein] + NADP+ <=> trans-2,3-Dehydroacyl-[acyl-carrier protein] + NADPH + H+ (R01404, EC 1.3.1.10). Catalysed by enoyl-[acyl-carrier protein] reductase I: fabI.
  Hexadecanoyl-[acp] + Malonyl-[acyl-carrier protein] => 3-Oxostearoyl-[acp]. Hexadecanoyl-[acp] + Malonyl-[acyl-carrier protein] <=> 3-Oxostearoyl-[acp] + Acyl-carrier protein + CO2 (R07762, EC 2.3.1.179, 2.3.1.41). Catalysed by 3-oxoacyl-[acyl-carrier-protein] synthase I: fabB; 3-oxoacyl-[acyl-carrier-protein] synthase II: fabF.
  3-Oxostearoyl-[acp] <=> (3R)-3-Hydroxyoctadecanoyl-[acyl-carrier protein]. 3-Oxostearoyl-[acp] + NADPH + H+ <=> (3R)-3-Hydroxyoctadecanoyl-[acyl-carrier protein] + NADP+ (R07763, EC 1.1.1.100). Catalysed by 3-oxoacyl-[acyl-carrier protein] reductase: fabG_1, fabG_3.
  (3R)-3-Hydroxyoctadecanoyl-[acyl-carrier protein] <=> (2E)-Octadecenoyl-[acp]. (3R)-3-Hydroxyoctadecanoyl-[acyl-carrier protein] <=> (2E)-Octadecenoyl-[acp] + H2O (R07764, EC 2.3.1.-, 4.2.1.-). Catalysed by 3-hydroxyacyl-[acyl-carrier-protein] dehydratase: fabZ.
  (2E)-Octadecenoyl-[acp] <=> Octadecanoyl-[acyl-carrier protein]. (2E)-Octadecenoyl-[acp] + NADH + H+ <=> Octadecanoyl-[acyl-carrier protein] + NAD+ (R07765, EC 1.3.1.9). Catalysed by enoyl-[acyl-carrier protein] reductase I: fabI; enoyl-[acyl-carrier protein] reductase II: NCTC10297_01214.
  Long-chain fatty acid => Long-chain acyl-CoA. ATP + Long-chain fatty acid + CoA <=> AMP + Diphosphate + Long-chain acyl-CoA (R00390, EC 6.2.1.3). Catalysed by long-chain-fatty-acid---CoA ligase: fadD_1, fadD_2.

## Other genes on the map
  acpP (NCTC10297_00124): Acyl carrier protein [K02078]

## Modules complete in this genome
  beta-Oxidation, acyl-CoA synthesis (M00086)
  Fatty acid biosynthesis, elongation (M00083)
